Lipoprotein biosynthesis (N-acyl transfer) in Agrococcus carbonis

Class: Protein modification. Proteins placed by automatic annotation (unreviewed entries).

Member: apolipoprotein N-acyltransferase (EC 2.3.1.269). Genes: lnt (SAMN04489719_0022, A0A1H1KS22), lnt (SAMN04489719_0126, A0A1H1KU41)
  N-terminal S-1,2-diacyl-sn-glyceryl-L-cysteinyl-[lipoprotein] + a glycerophospholipid = N-acyl-S-1,2-diacyl-sn-glyceryl-L-cysteinyl-[lipoprotein] + a 2-acyl-sn-glycero-3-phospholipid + H(+) [RHEA:48228]
